A KEGG organism pathway
Organism: Eupeodes corollae (Eukaryotes > Animals > Insects > Diptera)
Genes are placed on KEGG's reference pathway by orthology. The organism may not use every step.

## Interactions and regulation (reference wiring, genes placed by orthology)
  Key: -> activation, -| inhibition, => induced expression, =| repressed expression, --- binding, -+- dissociation, ..> indirect effect, -/- lost interaction, ... state change.
  129944346 [FNG] -> N (inhibition)
  N -> dx
  N is linked to Su(H) via Notch intracellular domain
  Su(H) --- Bx42
  Su(H) => Hey
  Delta -> N
  Ser -> N (inhibition)
  Tace -> N
  numb -| N
  the complex of aph-1 + Psn + pen-2 + Nct -> N
  nej/129948871 [PCAF]/129948872 [PCAF] -> Su(H)
  dsh -| N
  the complex of HDAC1 + CtBP + H -| Su(H)
  the complex of HDAC1 + gro + H -| Su(H)
  the complex of HDAC1 + 129938844 [CIR] -| Su(H)
  Atx-1 -| Su(H)

## Genes
  Delta (129939525): neurogenic locus protein delta [K06051]
  Ser (129939847): protein serrate [K06052]
  129944346: fringe glycosyltransferase [K05948; EC 2.4.1.222]
  N (129944053): neurogenic locus Notch protein [K02599]
  Su(H) (129939098): suppressor of hairless protein [K06053]
  Hey (129951293): hairy/enhancer-of-split related with YRPW motif protein [K09091]
  dsh (129953273): segment polarity protein dishevelled isoform X1 [K02353]
  numb (129943387): protein numb isoform X1 [K06057]
  dx (129946470): protein deltex isoform X1 [K06058; EC 2.3.2.27]
  Tace (129939823): ADAM 17-like protease [K06059; EC 3.4.24.86]
  Psn (129939744): presenilin homolog isoform X1 [K04505; EC 3.4.23.-]
  pen-2 (129951580): gamma-secretase subunit pen-2 [K06170]
  Nct (129954237): nicastrin isoform X1 [K06171]
  aph-1 (129950019): gamma-secretase subunit Aph-1 [K06172]
  nej (129948114): histone acetyltransferase p300 isoform X1 [K04498; EC 2.3.1.48]
  129948871: histone acetyltransferase KAT2A-like [K06062; EC 2.3.1.48]
  129948872: histone acetyltransferase KAT2A-like [K06062; EC 2.3.1.48]
  Bx42 (129940851): puff-specific protein Bx42 [K06063]
  H (129953985): protein hairless [K06064]
  CtBP (129954228): C-terminal-binding protein isoform X1 [K04496; EC 1.1.1.428]
  gro (129938591): protein groucho isoform X1 [K04497]
  129938844: corepressor interacting with RBPJ 1 [K06066]
  HDAC1 (129947168): histone deacetylase HDAC1 [K06067; EC 3.5.1.98]
  Atx-1 (129944031): transcription factor mef2A [K23616]

This pathway is Notch signaling pathway - Eupeodes corollae.
KEGG pathway ecoe04330
Class: Environmental Information Processing > Signal transduction
